Organism: Homo sapiens
Evidence: text mining, prediction, high-throughput screens or automatic expansion of pathway diagrams; not curated as such by hand

Text-mined or predicted regulation:
- FOS (Protein c-Fos) regulates transcription of [this gene product] [ENCODE-proximal, PAZAR, DoRothEA confidence D; PMID 20139302]
- Transcription factors without a cited paper, each regulates transcription of [this gene product]: ATF1, ATF7, CEBPZ, CREM, CTCFL, E2F6, KLF5, NRF1, RFX1, RFX5, THAP1, ZKSCAN1 [ReMap, DoRothEA confidence D]; CTCF, ETS1, HNF4A, MITF, TFAP2C, ZNF263 [PAZAR, DoRothEA confidence D]; E2F1 [ARACNe-GTEx, HOCOMOCO, PAZAR, DoRothEA confidence B]; EGR1 [PAZAR, ReMap, DoRothEA confidence B]; IRF3, NFYA [ENCODE-proximal, ReMap, DoRothEA confidence D]; PBX3, SP1, SP2 [ENCODE-proximal]; PRDM1 [JASPAR, ReMap, DoRothEA confidence C]

Target: EVI5L
Identifier: Q96CN4
Protein name: EVI5-like protein